Organism: Rickettsiella grylli. Proteins placed by automatic annotation (unreviewed entries).

Sub-pathway: S-adenosyl-L-methionine from L-methionine
Step 1 of 1: methionine adenosyltransferase (EC 2.5.1.6). Genes: metK (RICGR_1424, A8PQ40)
  L-methionine + ATP + H2O = S-adenosyl-L-methionine + phosphate + diphosphate [RHEA:21080]

Pathway: S-adenosyl-L-methionine biosynthesis (amino-acid biosynthesis) in Rickettsiella grylli.
